Organism: Galdieria sulphuraria
Source: MapMan bin assignment (Mercator4 X4, Ensembl Plants 39)

Genes assigned to this bin (1):
- Gasu_40650

MapMan bin: Photosynthesis > photophosphorylation > photosystem II > assembly and maintenance > HCF244 protein
Identifier: 1.1.1.3.7
Parent bin: Photosynthesis > photophosphorylation > photosystem II > assembly and maintenance
